Zymoseptoria ardabiliae STIR04_1.1.1 (Zymar1)

Carbohydrate-active enzymes of this genome, by CAZy family (JGI protein ids).
Taxonomy ID: 985147
Lineage: cellular organisms; Eukaryota; Opisthokonta; Fungi; Dikarya; Ascomycota; saccharomyceta; Pezizomycotina; leotiomyceta; dothideomyceta; Dothideomycetes; Dothideomycetidae; Mycosphaerellales; Mycosphaerellaceae; Zymoseptoria; Zymoseptoria ardabiliae
PMID: 22711811, 21994252
Glycoside Hydrolases (GH) in 200 proteins; GlycosylTransferases (GT) in 109 proteins; Polysaccharide Lyases (PL) in 4 proteins; Carbohydrate Esterases (CE) in 18 proteins; Auxiliary Activitys (AA) in 39 proteins; Carbohydrate-Binding Modules (CBM) in 32 proteins

GH1 (2): 770009; 768196
GH2 (6): 772980; 775338; 771049; 773418; 769194; 773349
GH3 (15): 774286; 770242; 771821; 772423; 772381; 768736; 771896; 774911; 774975; 774620; 774467; 773211; 775788; 767442; 774772
GH5 (12): 769377; 774410; 768890; 773309; 773945; 773348; 773802; 775052; 770420; 767209; 773347; 772507
GH7 (1): 768119
GH10 (2): 770626; 770625
GH11 (2): 771164; 776419
GH12 (1): 769200
GH13 (9): 772715; 770602; 769657; 774042; 769895; 771652; 771857; 768579; 776591
GH13+GH133 (1): 773516
GH13+GT5 (3): 767439; 771653; 773358
GH15+CBM20 (1): 773354
GH16 (12): 768021; 771488; 769986; 773103; 768862; 770378; 769014; 770993; 772356; 769323; 766181; 775505
GH17 (7): 774722; 767911; 771947; 768633; 776467; 771622; 776507
GH18 (9): 771364; 766731; 774366; 766914; 772527; 771679; 767600; 769759; 770738
GH27+CBM35 (1): 766540
GH28 (1): 775642
GH29 (1): 772208
GH30 (1): 775035
GH31 (7): 766480; 774648; 766968; 766481; 769514; 768305; 773898
GH31+CBM20+GH31 (1): 766352
GH32 (4): 773532; 774943; 768952; 771855
GH35 (2): 767024; 776041
GH36 (2): 767123; 766681
GH37 (2): 775716; 771324
GH38 (1): 775614
GH39 (1): 769513
GH43 (6): 767033; 765957; 775805; 773160; 772722; 773241
GH43+CBM91 (1): 772680
GH43+GH20 (1): 766134
GH43+GH43 (1): 773974
GH45 (1): 773977
GH47 (7): 769658; 776716; 768329; 769651; 767182; 772231; 771843
GH51 (3): 766056; 774527; 767813
GH53 (1): 773365
GH54 (1): 775076
GH55 (3): 768069; 772732; 770878
GH62 (1): 773839
GH63 (1): 773062
GH64 (4): 773178; 767589; 774850; 771323
GH65 (1): 767809
GH71 (2): 775274; 772618
GH72 (6): 775591; 775902; 766653; 770062; 770560; 774905
GH72+CBM43 (1): 772973
GH75 (1): 768685
GH76 (5): 772592; 770783; 774630; 775729; 774709
GH78 (2): 768008; 774841
GH79 (4): 767888; 776233; 774842; 770684
GH81 (1): 773506
GH92 (7): 768296; 767399; 776547; 774178; 770980; 776017; 767063
GH93 (1): 772157
GH105 (2): 769950; 775113
GH114 (1): 774399
GH115 (1): 772215
GH125 (3): 771744; 768379; 766497
GH127 (1): 776044
GH128 (4): 766942; 766171; 774442; 767555
GH132 (1): 766586
GH142 (1): 775571
GH152 (1): 770959
GH154 (1): 770414
GHnc (7): 772878; 766176; 773366; 773983; 766983; 774617; 772101
GT1 (5): 769105; 775755; 775184; 766225; 770590
GT2 (15): 769109; 769391; 771029; 769828; 769165; 775722; 775609; 766328; 770529; 771030; 776571; 776055; 775166; 772850; 776252
GT3 (1): 773042
GT4 (5): 768744; 772801; 770942; 769994; 767092
GT8 (9): 775220; 769503; 776723; 767131; 768461; 769415; 775506; 775941; 766742
GT15 (3): 771960; 773759; 773263
GT17 (1): 765999
GT20 (3): 771510; 770839; 769689
GT21 (1): 769603
GT22 (4): 769337; 773650; 772307; 774185
GT24 (1): 766282
GT31 (4): 774644; 765951; 771474; 776515
GT32 (7): 773629; 773483; 768299; 771419; 769906; 773044; 773180
GT33 (1): 776719
GT34 (3): 770031; 774773; 769133
GT35 (1): 766103
GT39 (3): 774817; 767134; 771715
GT41 (1): 769244
GT48 (1): 772974
GT50 (1): 769388
GT57 (2): 771842; 768844
GT58 (1): 765991
GT59 (1): 772635
GT62 (3): 776211; 772100; 769491
GT64 (1): 773457
GT66 (1): 775499
GT69 (1): 773823
GT71 (2): 774374; 768297
GT76 (1): 767951
GT90 (5): 776198; 771413; 772930; 775117; 775296
GT139 (1): 772328
GTnc (17): 775379; 770435; 766299; 770416; 774576; 775040; 774345; 771428; 769179; 773270; 773730; 766189; 773351; 769871; 773264; 775877; 770697
PL1 (2): 772180; 775320
PL3 (1): 770078
PL4 (1): 771795
CE1 (1): 773247
CE3 (2): 772506; 767280
CE4 (4): 769816; 773988; 772851; 772135
CE5 (7): 776043; 772731; 775828; 775570; 776328; 776420; 773203
CE8 (1): 772720
CE12 (1): 767026
CE16 (2): 774661; 775289
AA1 (7): 774130; 773728; 776476; 773727; 769436; 774471; 772199
AA2 (2): 767817; 770026
AA3 (19): 774031; 773250; 776474; 768935; 773621; 774760; 767872; 766053; 768587; 774759; 774552; 765954; 765964; 773008; 767539; 772335; 776651; 767720; 767916
AA5 (1): 774894
AA6 (1): 768509
AA9 (2): 767976; 767859
AA11 (5): 775003; 774854; 767409; 767664; 776337
AA12 (1): 773407
CBM18 (1): 766230
CBM18+CBM18 (2): 771231; 774368
CBM18+GH16 (1): 769078
CBM18+GH18 (2): 770144; 768078
CBM20 (1): 770418
CBM20+AA1 (1): 773344
CBM21 (1): 771887
CBM48 (2): 769568; 769858
CBM48+GH13 (1): 770917
CBM50 (5): 775218; 767719; 768790; 768788; 767953
CBM50+CBM18+GH18 (2): 769429; 771222
CBM50+CBM50 (2): 770142; 768077
CBM50+CBM50+CBM50 (1): 767218
CBM50+CBM50+CBM50+CBM50 (1): 768033
CBM52 (1): 773716
CBM63 (1): 770873